Nitrogen metabolism - Halolamina sp. CBA1230
KEGG pathway haln00910
Organism: Halolamina sp. CBA1230 (Prokaryotes > Archaea > Methanobacteriota > Halolamina)
Derived from the reference map by orthology, which does not show that the pathway is active here.
Only part of this genome's gene assignments is listed here.
Class: Metabolism > Energy metabolism

[Reactions]
Ammonia => L-Glutamine. ATP + L-Glutamate + Ammonia <=> ADP + Orthophosphate + L-Glutamine (R00253, EC 6.3.1.2). Catalysed by glutamine synthetase: glnA (B4589_008550).
L-Glutamine => L-Glutamate. 2 L-Glutamate + 2 Oxidized ferredoxin <=> L-Glutamine + 2-Oxoglutarate + 2 Reduced ferredoxin + 2 H+ (R00021, EC 1.4.7.1). Catalysed by glutamate synthase (ferredoxin): gltB (B4589_007465).
